Organism: Homo sapiens
Evidence: text mining, prediction, high-throughput screens or automatic expansion of pathway diagrams; not curated as such by hand

Text-mined or predicted regulation:
- FOXO1 (Forkhead box protein O1) induces transcription of [this gene product] [TFactS, DoRothEA confidence D; PMID 12351634]
- Transcription factors without a cited paper, each regulates transcription of [this gene product]: CEBPA, CTCF, FOXA1, FOXP1, HNF4A, PRDM14 [PAZAR, DoRothEA confidence D]; EP300 [ENCODE-distal]; ZBTB33 [ENCODE-proximal]

Intercellular roles and location: intracellular

Target: ACADSB
Identifier: P45954
Protein name: Short/branched chain specific acyl-CoA dehydrogenase, mitochondrial